Organism: Acetobacterium bakii. Proteins placed by automatic annotation (unreviewed entries).

Sub-pathway: dUMP from dCTP
Step 1 of 1: dCTP deaminase (dUMP-forming) (EC 3.5.4.30). Genes: dcd (AKG39_08645, A0A0L6U2I6)
  dCTP + 2 H2O = dUMP + NH4(+) + diphosphate [RHEA:19205]

Sub-pathway: dUMP from dCTP (dUTP route)
Step 2 of 2: dUTP diphosphatase (EC 3.6.1.23). Genes: dut (AKG39_10725, A0A0L6TZG2)
  dUTP + H2O = dUMP + diphosphate + H(+) [RHEA:10248]

Pathway: dUMP biosynthesis (pyrimidine metabolism) in Acetobacterium bakii.
